Organism: Mus musculus (translated from human by orthology)
Evidence: text mining, prediction, high-throughput screens or automatic expansion of pathway diagrams; not curated as such by hand

Text-mined or predicted regulation:
1. Cebpb (CCAAT/enhancer-binding protein beta) induces transcription of [this gene product] [ExTRI, GEREDB; PMID 17075921]
2. Cebpg (CCAAT/enhancer-binding protein gamma) induces transcription of [this gene product] [ExTRI; PMID 17075921]
3. Transcription factors without a cited paper, each regulates transcription of [this gene product]: Ctcf, Egr1, Fos, Foxa1, Gata3, Prdm14, Sox2, Tfap2c, Tp53 [PAZAR, DoRothEA confidence D]

Target: Neurod6
Identifier: P48986
Protein name: Neurogenic differentiation factor 6